Protein modification > glycosylation > N-linked glycosylation > complex N-glycan maturation > beta-1,3-galactosyltransferase
Utricularia gibba, MapMan bin assignment (PLAZA 5.0)

Identifier: 18.1.1.6.9
Parent bin: Protein modification > glycosylation > N-linked glycosylation > complex N-glycan maturation

Genes assigned to this bin (1):
- unitig_22.g6906
